Methionine biosynthesis in Costertonia aggregata KCCM 42265

Genome GCF_013402795.1 (Bacteroidota); 7 of 10 orthologous groups present.

- ThrA, Homoserine dehydrogenase (COG0460; EC 1.1.1.3): HYG79_RS03565 (WP_179240795.1, 1128 aa), HYG79_RS15205 (WP_179242920.1, 814 aa)
  (1) L-homoserine + NAD(+) = L-aspartate 4-semialdehyde + NADH + H(+). (2) L-homoserine + NADP(+) = L-aspartate 4-semialdehyde + NADPH + H(+)
- MetC, Cystathionine gamma-synthase (COG0626; EC 2.5.1.48): HYG79_RS03555 (WP_179240793.1, 387 aa), HYG79_RS09380 (WP_179241836.1, 384 aa), HYG79_RS15845 (WP_179243041.1, 390 aa), HYG79_RS16115 (WP_179243089.1, 406 aa)
  O-succinyl-L-homoserine + L-cysteine = L,L-cystathionine + succinate + H(+)
- MET2, Homoserine O-acetyltransferase (COG2021; EC 2.3.1.31): HYG79_RS03565 (WP_179240795.1, 1128 aa)
  L-homoserine + acetyl-CoA = O-acetyl-L-homoserine + CoA
- MET17, O-acetylhomoserine sulfhydrylase (COG2873; EC 2.5.1.49): HYG79_RS03570 (WP_179240796.1, 431 aa)
  O-acetyl-L-homoserine + methanethiol = L-methionine + acetate + H(+)
- MetH1, Methionine synthase I (cobalamin-dependent), methyltransferase domain (COG0646; EC 2.1.1.13): HYG79_RS03485 (WP_179240779.1, 333 aa)
  (6S)-5-methyl-5,6,7,8-tetrahydrofolate + L-homocysteine = (6S)-5,6,7,8-tetrahydrofolate + L-methionine
- MetH2, Methionine synthase I, cobalamin-binding domain (COG1410; EC 2.1.1.13): HYG79_RS03480 (WP_179240778.1, 1159 aa)
  (6S)-5-methyl-5,6,7,8-tetrahydrofolate + L-homocysteine = (6S)-5,6,7,8-tetrahydrofolate + L-methionine
- MetK, S-adenosylmethionine synthetase (COG0192; EC 2.5.1.6): HYG79_RS03590 (WP_179240800.1, 418 aa)
  L-methionine + ATP + H2O = S-adenosyl-L-methionine + phosphate + diphosphate
Not found in this genome: MetA (COG1897), MetE (COG0620), MetK2 (COG1812)
